A KEGG organism pathway
Organism: Thermaerobacillus caldiproteolyticus (Prokaryotes > Bacteria > Bacilli > Thermaerobacillus)
Genes are placed on KEGG's reference pathway by orthology. The organism may not use every step.

Reaction sequence 1 (genes listed for only part of it):
(1) D-Glucose 1-phosphate => UDP-glucose. UTP + D-Glucose 1-phosphate <=> Diphosphate + UDP-glucose (R00289, EC 2.7.7.9). Catalysed by UTP--glucose-1-phosphate uridylyltransferase: ISX45_01700, galU (ISX45_08350), galU (ISX45_14365).
(2) UDP-glucose => Amylose. Reaction R00292. No gene is listed for this step.
(3) From the substrate of step 1: D-Glucose 1-phosphate => ADP-glucose. ATP + D-Glucose 1-phosphate <=> Diphosphate + ADP-glucose (R00948, EC 2.7.7.27). Catalysed by glucose-1-phosphate adenylyltransferase: glgD (ISX45_12700), ISX45_12705.
(4) ADP-glucose => Amylose. ADP-glucose + Amylose <=> ADP + Amylose (R02421, EC 2.4.1.21). Catalysed by starch synthase: glgA (ISX45_12695).
(5) Amylose <=> Starch (R02110, EC 2.4.1.18). Catalysed by 1,4-alpha-glucan branching enzyme: glgB (ISX45_12710).

Reaction sequence 2:
(1) Starch => D-Glucose 1-phosphate. Starch + Orthophosphate <=> Amylose + D-Glucose 1-phosphate (R02111, EC 2.4.1.1). Catalysed by glycogen phosphorylase: ISX45_12690; pullulanase: pulA (ISX45_12325).
(2) D-Glucose 1-phosphate <=> D-Glucose 6-phosphate (R08639, EC 5.4.2.2). Catalysed by phosphoglucomutase: ISX45_00210.

Further reactions:
- D-Glucose => D-Glucose 6-phosphate. ATP + D-Glucose <=> ADP + D-Glucose 6-phosphate (R00299, EC 2.7.1.2). Catalysed by glucokinase: ISX45_10410.
- D-Glucose 6-phosphate <=> D-Fructose 6-phosphate (R00771, EC 5.3.1.9). Catalysed by glucose-6-phosphate isomerase: ISX45_13030.
- alpha,alpha'-Trehalose 6-phosphate => D-Glucose + D-Glucose 6-phosphate. H2O + alpha,alpha'-Trehalose 6-phosphate <=> D-Glucose + D-Glucose 6-phosphate (R00837, EC 3.2.1.93). Catalysed by trehalose-6-phosphate hydrolase: treC (ISX45_06085).
- alpha,alpha-Trehalose => alpha,alpha'-Trehalose 6-phosphate. alpha,alpha-Trehalose + Protein N(pi)-phospho-L-histidine <=> alpha,alpha'-Trehalose 6-phosphate + Protein histidine (R02780, EC 2.7.1.201). Catalysed by trehalose PTS system EIIBC or EIIBCA component: treP (ISX45_06080).
- Cellobiose => 6-Phospho-beta-D-glucosyl-(1,4)-D-glucose. Protein N(pi)-phospho-L-histidine + Cellobiose <=> Protein histidine + 6-Phospho-beta-D-glucosyl-(1,4)-D-glucose (R11172, EC 2.7.1.205). Catalysed by cellobiose PTS system EIIA component: ISX45_04100, ISX45_05365; cellobiose PTS system EIIB component: ISX45_04085, ISX45_05360; cellobiose PTS system EIIC component: celB (ISX45_04090), celB (ISX45_05370).
- 6-Phospho-beta-D-glucosyl-(1,4)-D-glucose => D-Glucose 6-phosphate + D-Glucose. 6-Phospho-beta-D-glucosyl-(1,4)-D-glucose + H2O <=> D-Glucose + D-Glucose 6-phosphate (R00839, EC 3.2.1.86). Catalysed by 6-phospho-beta-glucosidase: ISX45_04105; 6-phospho-beta-glucosidase: ISX45_05375, ISX45_14675.
- Starch <=> Dextrin + Maltose (R02112, EC 3.2.1.133). Catalysed by cyclomaltodextrinase / maltogenic alpha-amylase / neopullulanase: ISX45_01195.
- Maltose => D-Glucose. Maltose + H2O <=> 2 D-Glucose (R00028, EC 3.2.1.20). Catalysed by alpha-glucosidase: ISX45_00390, ISX45_01220.
- Dextrin => D-Glucose. Dextrin + H2O <=> D-Glucose + Dextrin (R01791, EC 3.2.1.10). Catalysed by oligo-1,6-glucosidase: ISX45_00200, ISX45_15220.
- Starch <=> Cyclomaltodextrin (R11260, EC 2.4.1.19). Catalysed by cyclomaltodextrin glucanotransferase: ISX45_10930.
- Cyclomaltodextrin => Maltodextrin. Cyclomaltodextrin + H2O <=> Maltodextrin (R03122, EC 3.2.1.54). Catalysed by cyclomaltodextrinase / maltogenic alpha-amylase / neopullulanase: ISX45_01195.
- Maltodextrin => Maltose. Maltodextrin + H2O <=> Maltose (R11262, EC 3.2.1.133). Catalysed by cyclomaltodextrinase / maltogenic alpha-amylase / neopullulanase: ISX45_01195.
- Sucrose => D-Glucose + D-Fructose. Sucrose + H2O <=> D-Fructose + D-Glucose (R00801, EC 3.2.1.10, 3.2.1.20). Catalysed by oligo-1,6-glucosidase: ISX45_00200, ISX45_15220; alpha-glucosidase: ISX45_00390, ISX45_01220.
- D-Fructose => D-Fructose 6-phosphate. ATP + D-Fructose <=> ADP + D-Fructose 6-phosphate (R00760, EC 2.7.1.4). Catalysed by fructokinase: ISX45_14635.
- Sucrose => Sucrose 6-phosphate. Sucrose + Protein N(pi)-phospho-L-histidine <=> Sucrose 6-phosphate + Protein histidine (R00811, EC 2.7.1.211). Catalysed by sucrose PTS system EIIBCA or EIIBC component: ISX45_05010.
- Isomaltose => D-Glucose. Isomaltose + H2O <=> alpha-D-Glucose + D-Glucose (R01718, EC 3.2.1.10). Catalysed by oligo-1,6-glucosidase: ISX45_00200, ISX45_15220.

The pathway described above: Starch and sucrose metabolism - Thermaerobacillus caldiproteolyticus
KEGG pathway acai00500
Class: Metabolism > Carbohydrate metabolism

Modules complete in this genome:
- Glycogen biosynthesis, glucose-1P => glycogen/starch (M00854)
